EMBL GEMs Streptosporangium subroseum CGMCC 4 2132: genome-scale metabolic model of Streptosporangium subroseum CGMCC 4 2132
Built automatically with CarveMe from the RefSeq genome (Machado et al. 2018, PMID 30192979).

The model has 1893 reactions, 1307 metabolites and 1243 genes. Metabolites by compartment: cytosol 890, extracellular space 214, periplasm 203.
The model file names no subsystems; reactions are grouped by the subsystem or pathway that their identifiers have in BiGG, VMH, KEGG or MetaCyc, so a group may be only a fragment of its pathway.

Subsystems (reactions, genes):
- Exchange and demand reactions: 216, 0
- Transport, Inner Membrane: 145, 135
- Cofactor and Prosthetic Group Biosynthesis: 132, 139
- Nucleotide Salvage Pathway: 117, 86
- Cell Envelope Biosynthesis: 115, 62
- Transport: 113, 111
- Alternate Carbon Metabolism: 97, 119
- Glycerophospholipid metabolism: 91, 25
- Transport, Outer Membrane Porin: 70, 3
- Membrane Lipid Metabolism: 51, 29
- Arginine and proline metabolism: 42, 47
- Transport, extracellular: 36, 32
- Inorganic Ion Transport and Metabolism: 32, 23
- Reactions with no subsystem: 28, 17
- Murein Recycling: 26, 28
- Methionine Metabolism: 22, 17
- Glycolysis / Gluconeogenesis: 22, 36
- Purine and Pyrimidine Biosynthesis: 21, 30
- Valine, leucine, and isoleucine metabolism: 20, 21
- Tyrosine, Tryptophan, and Phenylalanine Metabolism: 19, 29
- Oxidative Phosphorylation: 18, 34
- Histidine metabolism: 16, 20
- Folate Metabolism: 15, 15
- Transport, Outer Membrane: 13, 2
- Aromatic Compounds Degradation, B Ketoadipate pathway: 13, 13
- Membrane Metabolism: 13, 3
- Threonine and Lysine Metabolism: 13, 23
- Carbohydrates and related molecules: 12, 6
- Amino acids and related molecules: 12, 9
- Murein Biosynthesis: 11, 6
- Pentose phosphate pathway: 11, 15
- Cysteine Metabolism: 10, 20
- Nitrogen metabolism: 10, 11
- Fatty Acid Metabolism: 10, 7
- Pyruvate metabolism: 9, 15
- Citric Acid Cycle: 9, 14
- Glycine and Serine Metabolism: 9, 16
- Aromatic Compound degradation: 8, 8
- Vitamins and Cofactor Biosynthesis: 8, 7
- Anaplerotic Reactions: 8, 10
- Alanine and Aspartate Metabolism: 7, 14
- Phosphate and sulfur: 7, 1
- 4 hydroxyphenylacetate catabolism: 6, 7
- Tyrosine metabolism: 6, 6
- PHAs Metabolism: 6, 1
- Nucleotides and nucleic acids: 6, 5
- Lipids: 6, 7
- Sulfur metabolism: 6, 4
- Lysine metabolism: 6, 7
- Fatty acid activation: 6, 6
- Central Metabolism: 6, 10
- Xylan Metabolism: 6, 3
- Pyrimidine metabolism: 5, 4
- Polyprenyl Metabolism: 5, 2
- Valine, leucine and isoleucine degradation: 5, 2
- Glutamate metabolism: 5, 9
- Glucan Metabolism: 5, 4
- Pentose and glucuronate interconversions: 4, 3
- Nucleotide Metabolism: 4, 5
- TCA cycle: 4, 7
- Redox Metabolism: 4, 5
- Methylglyoxal Metabolism: 4, 12
- Other Amino Acid Metabolism: 4, 5
- Membrane bioenergetics: 4, 7
- Fructose and mannose metabolism: 4, 6
- Galactose metabolism: 4, 2
- Glycine, serine, alanine, and threonine metabolism: 4, 7
- NAD Metabolism: 4, 2
- Fatty Acid Degradation: 3, 8
- Propanoate metabolism: 3, 11
- Amino Acid Metabolism: 3, 5
- Glycerolipid metabolism: 3, 6
- Starch and sucrose metabolism: 3, 4
- Cellulose Metabolism: 3, 1
- Putative Transporters: 3, 2
- Glyoxylate Metabolism: 3, 3
- Glyoxylate and dicarboxylate metabolism: 3, 8
- Fatty acid synthesis: 3, 2
- Mannan Metabolism: 3, 1
- Glycolysis: 2, 2
- Nucleotides: 2, 3
- Purine synthesis: 2, 1
- Thiamine metabolism: 2, 2
- Glycine, serine and threonine metabolism: 2, 4
- Butanoate metabolism: 2, 5
- Aromatic Compounds Degradation, Toluene Pathway: 2, 2
- Riboflavin metabolism: 2, 1
- Glutathione metabolism: 2, 3
- Channel-type facilitator: 2, 5
- Laminarine Metabolism: 2, 3
- Mannitol Metabolism: 2, 1
- Sugar Metabolism: 2, 2
- Biomass and maintenance functions: 2, 3
- Gluconeogenesis: 2, 4
- Respiration: 2, 2
- Cofactor Metabolism: 2, 2
- Ubiquinone and other terpenoid-quinone biosynthesis: 1, 1
- Benzoate degradation: 1, 1
- Urea cycle and metabolism of amino groups: 1, 1
- Aminosugars metabolism: 1, 1
- IMP Biosynthesis: 1, 3
- Ubiquinone Biosynthesis: 1, 1
- Alternate Carbon and Nitrogen source, Amines and Polyamines Metabolism: 1, 2
- Methanogenesis: 1, 3
- Folate biosynthesis: 1, 0
- UTP/CTP de novo Synthesis: 1, 1
- Tetrahydrobiopterin: 1, 1
- Methane metabolism: 1, 5
- Wood Ljungadhl Pathway: 1, 1
- Respiratory chain: 1, 2
- One carbon pool by folate: 1, 1
- Calvin cycle/Pentose phosphate pathway: 1, 1
- Terpenoid backbone biosynthesis: 1, 2
- Energy Metabolism: 1, 0
- Fatty acid elongation: 1, 2
- Photosynthesis: 1, 1
- Inositol phosphate metabolism: 1, 1
- 1 2 Propanediol Catabolism: 1, 1
- Inositol Metabolism: 1, 1
- Nicotinate and nicotinamide metabolism: 1, 1
- Purine metabolism: 1, 1
- Other: 1, 0
- Photorespiration/Glyoxylate Degredation: 1, 2
- Homogentisate Pathway: 1, 1
- CoA Biosynthesis: 1, 1
- Vitamin B6 metabolism: 1, 1
- Pyridoxine Metabolism: 1, 1
- Alternate Carbon source: 1, 0
- PEP-dependent transporter: 1, 0
- Secondary transporters: 1, 0
- Oxidoreduction of electron transfer metabolites: 1, 1
- Lipopolysaccharide biosynthesis: 1, 1
- Cofactor and Prosthetic Group Metabolism: 1, 5
- Tryptophan metabolism: 1, 3
- UREA CYCLE: 1, 3
- Transport, ABC system: 1, 5

Biomass reaction Biomass reaction: 0.000215957 10-Formyltetrahydrofolate + 0.497466 L-Alanine + 0.000215957 S-Adenosyl-L-methionine + 0.286451 L-Arginine + 0.233442 L-Asparagine + 0.233442 L-Aspartate + 52.4155 ATP + 0.00504062 Calcium + 0.00504062 Chloride + 0.000557809 Coenzyme A + 9.68419e-05 Co2+ + 0.129292 CTP + 0.000686609 Cu2+ + 0.0886878 L-Cysteine + 0.0253397 DATP + 0.0261638 DCTP + 0.0261638 DGTP + 0.0253397 DTTP + 0.000215957 Flavin adenine dinucleotide oxidized + 0.00650293 Fe2+ + 0.00756142 Fe3+ + 0.254849 L-Glutamine + 0.254849 L-Glutamate + 0.59329 Glycine + 0.208303 GTP + 47.0666 H2O + 0.0917461 L-Histidine + 0.281354 L-Isoleucine + 0.189029 Potassium + 0.436303 L-Leucine + 0.332324 L-Lysine + 0.148832 L-Methionine + 0.00840103 Magnesium + 0.000215957 5,10-Methylenetetrahydrofolate + 0.000669178 Mn2+ + 9.68419e-05 Menaquinol 8 + 0.00177318 Nicotinamide adenine dinucleotide + 0.000432883 Nicotinamide adenine dinucleotide phosphate + 0.179414 L-Phenylalanine + 0.214074 L-Proline + 0.000215957 Pyridoxal 5'-phosphate + 0.000215957 Riboflavin + 0.208977 L-Serine + 0.004201 Sulfate + 0.000215957 5,6,7,8-Tetrahydrofolate + 0.000215957 Thiamine diphosphate + 0.245675 L-Threonine + 0.0550478 L-Tryptophan + 0.133541 L-Tyrosine + 0.0968419 Undecaprenyl-diphospho-N-acetylmuramoyl-(N-acetylglucosamine)-L-ala-D-glu-meso-2,6-diaminopimeloyl-D-ala-D-ala + 0.139553 UTP + 0.409798 L-Valine + 0.000330231 Zinc => 52.2462 ADP + 52.2462 H+ + 52.242 Phosphate + 0.749462 Diphosphate